# Protein biosynthesis > organelle machinery > mitochondrial ribosome > small ribosomal subunit proteome > component mtRPS13 or psRPS13

Organism: Oryza brachyantha
Source: MapMan bin assignment (PLAZA 5.0)

Genes assigned to this bin (1):
- LOC102705236 (30S ribosomal protein S13, chloroplastic)

Identifier: 17.7.1.2.11
Parent bin: Protein biosynthesis > organelle machinery > mitochondrial ribosome > small ribosomal subunit proteome
